Oxidoreductases: acting on a heme group of donors (EC 1.9) in the metabolic network rhea_SHEON of Shewanella oneidensis (strain ATCC 700550 / JCM 31522 / CIP 106686 / LMG 19005 / NCIMB 14063 / MR-1)

- nitrate reductase (cytochrome): nitrite + 2 Fe(III)-[cytochrome] + H2O <=> 2 Fe(II)-[cytochrome] + nitrate [generic compartment 1]. Genes: SO_0848. EC 1.9.6.1
